Molybdopterin biosynthesis in Meridianimarinicoccus aquatilis

Class: Cofactor biosynthesis. Proteins placed by automatic annotation (unreviewed entries).

Member: molybdopterin synthase (EC 2.8.1.12). Genes: E2L05_04825 (A0A4R6B4S3)
  2 [molybdopterin-synthase sulfur-carrier protein]-C-terminal-Gly-aminoethanethioate + cyclic pyranopterin phosphate + H2O = molybdopterin + 2 [molybdopterin-synthase sulfur-carrier protein]-C-terminal Gly-Gly + 2 H(+) [RHEA:26333]
Member: molybdopterin molybdotransferase (EC 2.10.1.1). Genes: E2L05_17240 (A0A4R6AN84), E2L05_10005 (A0A4R6AWC4), E2L05_09225 (A0A4R6B0T2)
  adenylyl-molybdopterin + molybdate = Mo-molybdopterin + AMP + H(+) [RHEA:35047]
Member: GTP 3',8-cyclase (EC 4.1.99.22). Genes: moaA (E2L05_02250, A0A4R6B597)
  GTP + AH2 + S-adenosyl-L-methionine = (8S)-3',8-cyclo-7,8-dihydroguanosine 5'-triphosphate + 5'-deoxyadenosine + L-methionine + A + H(+) [RHEA:49576]
Member: cyclic pyranopterin monophosphate synthase (EC 4.6.1.17). Genes: moaC (E2L05_10010, A0A4R6AW72)
  (8S)-3',8-cyclo-7,8-dihydroguanosine 5'-triphosphate = cyclic pyranopterin phosphate + diphosphate [RHEA:49580]
Other members. Genes: moaB (E2L05_09300, A0A4R6AVE4)
